Oxalate degradation in Oxalobacter formigenes OXCC13

Class: Metabolic intermediate degradation. Proteins placed by automatic annotation (unreviewed entries).

Sub-pathway: CO(2) and formate from oxalate
Step 1 of 2: formyl-CoA transferase (EC 2.8.3.16). Genes: frc (OFBG_01036, C3X9Y2)
  formyl-CoA + oxalate = oxalyl-CoA + formate [RHEA:16545]
